(S)-3-hydroxy-3-methylglutaryl-CoA degradation in Paramecium tetraurelia

Class: Metabolic intermediate metabolism. Proteins placed by automatic annotation (unreviewed entries).

Sub-pathway: acetoacetate from (S)-3-hydroxy-3-methylglutaryl-CoA
Step 1 of 1: hydroxymethylglutaryl-CoA lyase (EC 4.1.3.4). Genes: GSPATT00029666001 (A0BKG8)
  (3S)-3-hydroxy-3-methylglutaryl-CoA = acetoacetate + acetyl-CoA [RHEA:24404]
